Pathway: Toll and Imd signaling pathway - Perca fluviatilis (European perch)
KEGG pathway pflt04624
Organism: Perca fluviatilis (European perch) (Eukaryotes > Animals > Fishes > other Teleostei)
The steps and any description are KEGG's general ones. This genome's genes are matched to them by orthology.
Only part of this genome's gene assignments is listed here.
Class: Organismal Systems > Immune system

[Interactions and regulation (reference wiring, genes placed by orthology)]
fbxw11a activates nfkbiab by ubiquitination.
ube2v2/120559253 [UBE2V] binds ube2nb/ube2na.
birc2 binds ube2nb/ube2na.
map3k7 activates map2k7 by phosphorylation.
map3k7 binds tab2.
map2k7 activates mapk10 group (mapk10, mapk8a, mapk8b, mapk9) by phosphorylation.

[Genes]
fbxw11a (120566741): F-box and WD-40 domain protein 1/11 [K03362]
tab2 (120546483): TAK1-binding protein 2 [K04404]
map3k7 (120546370): mitogen-activated protein kinase kinase kinase 7 [K04427; EC 2.7.11.25]
map3k4 (120547858): mitogen-activated protein kinase kinase kinase 4 [K04428; EC 2.7.11.25]
map2k7 (120565822): mitogen-activated protein kinase kinase 7 [K04431; EC 2.7.12.2]
mapk10 (120545053): mitogen-activated protein kinase 8/9/10 (c-Jun N-terminal kinase) [K04440; EC 2.7.11.24]
mapk8a (120548532): mitogen-activated protein kinase 8/9/10 (c-Jun N-terminal kinase) [K04440; EC 2.7.11.24]
mapk8b (120550795): mitogen-activated protein kinase 8/9/10 (c-Jun N-terminal kinase) [K04440; EC 2.7.11.24]
mapk9 (120566669): mitogen-activated protein kinase 8/9/10 (c-Jun N-terminal kinase) [K04440; EC 2.7.11.24]
mapk11 (120553564): p38 MAP kinase [K04441; EC 2.7.11.24]
120553798: p38 MAP kinase [K04441; EC 2.7.11.24]
mapk14b (120556985): p38 MAP kinase [K04441; EC 2.7.11.24]
mapk14a (120559267): p38 MAP kinase [K04441; EC 2.7.11.24]
mapk13 (120559732): p38 MAP kinase [K04441; EC 2.7.11.24]
mapk12a (120563566): p38 MAP kinase [K04441; EC 2.7.11.24]
jun (120565997): transcription factor AP-1 [K04448]
120568001: transcription factor AP-1 [K04448]
myd88 (120552423): myeloid differentiation primary response protein MyD88 [K04729]
nfkbiab (120549240): NF-kappa-B inhibitor alpha [K04734]
ikbkb (120561276): inhibitor of nuclear factor kappa-B kinase subunit beta [K07209; EC 2.7.11.10]
ube2nb (120553175): ubiquitin-conjugating enzyme E2 N [K10580; EC 2.3.2.23]
ube2na (120564091): ubiquitin-conjugating enzyme E2 N [K10580; EC 2.3.2.23]
120559253: ubiquitin-conjugating enzyme E2 variant [K10704]
ube2v2 (120568922): ubiquitin-conjugating enzyme E2 variant [K10704]
birc2 (120543923): baculoviral IAP repeat-containing protein 2/3 [K16060]
faf1 (120565740): FAS-associated factor 1 [K20703]
